Organism: Tepidibacter 8C15b, genome GCF_934924865.1 (Clostridia); 6 of 37 orthologous groups of one pathway present.

- MltE, Lytic murein transglycosylase or regulatory protein (may contain LysM/invasin domain), includes type III secretion system proteins IagB/IpgF/YsaH (COG0741): M2214_RS11915 (WP_248484852.1, 178 aa), M2214_RS18235 (WP_305879798.1, 179 aa)
- SctL, Flagellar biosynthesis/Type III secretion system stator protein FliH/YscL/OrgB/HrpE, SctL family (COG1317): M2214_RS10630 (WP_248477523.1, 259 aa)
- SctN, Flagellar biosynthesis/Type III secretion system ATPase FliI/YscN/InvC/EscN, SctN family (COG1157): M2214_RS10625 (WP_248477521.1, 438 aa)
- SctQ, Flagellar biosynthesis/Type III secretion system protein FliN/YscQ/SpaO/HrcQ, SctQ family (COG1886): M2214_RS10570 (WP_248477438.1, 388 aa)
- YlqH, Type III secretion system substrate exporter, FlhB-like (COG2257): M2214_RS05730 (WP_248483689.1, 90 aa)
- YopM, Type III secretion system effector YopM, contains leucine-rich repeats (COG4886): M2214_RS04115 (WP_248483091.1, 412 aa), M2214_RS13470 (WP_248479605.1, 355 aa)
Not found in this genome: FlgN (COG3418), LcrH (COG6021), LcrQ (COG6030), SctA (COG6009), SctB (COG6010), SctD (COG6011), SctE (COG5613), SctF (COG6012), SctG (COG3126), SctI (COG6013), SctJ (COG4669), SctK (COG6014), SctO (COG6015), SctP (COG6016), SctR (COG4790), SctS (COG4794), SctT (COG4791), SctU (COG4792), SctV (COG4789), SctW (COG6017), SycN (COG6023), TyeA (COG6024), YopE (COG6025), YopH (COG5599), YopP (COG6026), YopR (COG6028), YopT (COG6029), YscB (COG6020), YscE (COG6019), YscG (COG6018), YscX (COG6022)

Pathway or system: Type III secretion system.
